Tetrahydrofolate interconversion in Williamsoniiplasma somnilux

Class: One-carbon metabolism. Proteins placed by automatic annotation (unreviewed entries).

Member: glycine hydroxymethyltransferase (EC 2.1.2.1). Genes: glyA (ESOMN_v1c06740, A0A2K8NZT3)
  (6R)-5,10-methylene-5,6,7,8-tetrahydrofolate + glycine + H2O = (6S)-5,6,7,8-tetrahydrofolate + L-serine [RHEA:15481]
Member: methenyltetrahydrofolate cyclohydrolase (EC 3.5.4.9); methylenetetrahydrofolate dehydrogenase (NADP(+)) (EC 1.5.1.5). Genes: folD (ESOMN_v1c06080, A0A2K8NYT8)
  (6R)-5,10-methenyltetrahydrofolate + H2O = (6R)-10-formyltetrahydrofolate + H(+) [RHEA:23700]
  (6R)-5,10-methylene-5,6,7,8-tetrahydrofolate + NADP(+) = (6R)-5,10-methenyltetrahydrofolate + NADPH [RHEA:22812]
